Cytokinins-O-glucoside biosynthesis

Organism: Erythranthe guttata
Source: Plant Reactome R-MGU-1119473; GO: cytokinin biosynthetic process (GO:0009691)

Inferred computationally, by protein orthology, from the curated rice pathway; names of forms and residue numbers follow that pathway's proteins.

Part of: Hormone signaling, transport, and metabolism

Steps (the source gives no order):

Step 1. trans-zeatin+UDP-D-glucose->trans-zeatin-O-glucoside+UDP
Inputs: trans-zeatin + UDP-Glc
Outputs: trans-zeatin-O-glucoside + UDP
Takes place in: cytosol
Catalyst: Trans-zeatin O-beta-D-glucosyltransferase, trans-zeatin O-beta-D-glucosyltransferase activity (EC 2.4.1.203)
Where:
  UDP-Glc = UDP-alpha-D-glucose(2-)
  Trans-zeatin O-beta-D-glucosyltransferase = any of Homologues of UDP-glucoronosyl and UDP-glucosyl transferase (LOC_OS02G11640.1), Homologues of UDP-glucoronosyl and UDP-glucosyl transferase domain containing protein (LOC_OS07G13660.1), Homologues of cytokinin-O-glucosyltransferase 2 (LOC_OS02G28900.1), Homologues of cytokinin-O-glucosyltransferase 2 (LOC_OS04G25800.1)
  Homologues of UDP-glucoronosyl and UDP-glucosyl transferase (LOC_OS02G11640.1) = any of Migut.J00464.1, Migut.B00369.1, Migut.B00372.1, Migut.L01727.1, Migut.L01728.1, Migut.J00465.1, Migut.J00466.1, Migut.L01725.1, Migut.B00373.1, Migut.L01726.1
  Homologues of UDP-glucoronosyl and UDP-glucosyl transferase domain containing protein (LOC_OS07G13660.1) = any of Migut.N00902.1, Migut.E00202.1
  Homologues of cytokinin-O-glucosyltransferase 2 (LOC_OS02G28900.1) = any of Migut.B00596.1, Migut.B00597.1, Migut.F00716.1, Migut.B00595.1, Migut.B00594.1, Migut.B00593.1, Migut.F01467.1, Migut.N01078.1, Migut.F00719.1, Migut.F00713.1, Migut.B00590.1, Migut.N01076.1
  Homologues of cytokinin-O-glucosyltransferase 2 (LOC_OS04G25800.1) = any of Migut.B00596.1, Migut.B00597.1, Migut.F00716.1, Migut.B00595.1, Migut.B00594.1, Migut.B00593.1, Migut.F01467.1, Migut.H00317.1, Migut.N01078.1, Migut.F00719.1, Migut.F00713.1, Migut.B00590.1, Migut.N01076.1

Step 2. dihydrozeatin+UDP-D-glucose->dihydrozeatin-O-glucoside+UDP
Inputs: dihydrozeatin + UDP-Glc
Outputs: dihydrozeatin-O-glucoside + UDP
Takes place in: cytosol
Catalyst: Trans-zeatin O-beta-D-glucosyltransferase, glycosyltransferase activity (EC 2.4)

Step 3. cis-zeatin+UDP-D-glucose->cis-zeatin-O-glucoside+UDP
Inputs: cis-zeatin + UDP-Glc
Outputs: cis-zeatin-O-glucoside + UDP
Takes place in: cytosol
Catalyst: Trans-zeatin O-beta-D-glucosyltransferase, cis-zeatin O-beta-D-glucosyltransferase activity (EC 2.4.1.215)

Step 4. dihydrozeatin-9-N-glucoside+UDP-D-glucose->dihydrozeatin-9-N-glucoside-O-glucoside+UDP
Inputs: dihydrozeatin-9-N-glucoside + UDP-Glc
Outputs: dihydrozeatin-9-N-glucoside-O-glucoside + UDP
Takes place in: cytosol
Catalyst: Trans-zeatin O-beta-D-glucosyltransferase, glycosyltransferase activity (EC 2.4)
Where:
  dihydrozeatin-9-N-glucoside = 9-(alpha-D-glucosyl)dihydrozeatin

Genes (25): Migut.B00369.1, Migut.B00372.1, Migut.B00373.1, Migut.B00590.1, Migut.B00593.1, Migut.B00594.1, Migut.B00595.1, Migut.B00596.1, Migut.B00597.1, Migut.E00202.1, Migut.F00713.1, Migut.F00716.1, Migut.F00719.1, Migut.F01467.1, Migut.H00317.1, Migut.J00464.1, Migut.J00465.1, Migut.J00466.1, Migut.L01725.1, Migut.L01726.1, Migut.L01727.1, Migut.L01728.1, Migut.N00902.1, Migut.N01076.1, Migut.N01078.1